Pathway: RNA polymerase - Paraburkholderia phymatum
KEGG pathway bph03020
Organism: Paraburkholderia phymatum (Prokaryotes > Bacteria > Betaproteobacteria > Paraburkholderia)
Projected from a reference pathway through KEGG orthologs, so not all of it need apply to this organism.
Class: Genetic Information Processing > Transcription

Genes:
- Bphy_2848: DNA-directed RNA polymerase, beta subunit [K03043; EC 2.7.7.6]
- Bphy_2847: DNA-directed RNA polymerase, beta' subunit [K03046; EC 2.7.7.6]
- Bphy_2813: DNA-directed RNA polymerase, alpha subunit [K03040; EC 2.7.7.6]
- Bphy_0670: DNA-directed RNA polymerase, omega subunit [K03060; EC 2.7.7.6]
